Organism: Rickettsia prowazekii Madrid E, genome GCF_000195735.1 (Alphaproteobacteria); 7 of 8 orthologous groups of one pathway present.

- PlsC, 1-acyl-sn-glycerol-3-phosphate acyltransferase (COG0204; EC 2.3.1.51): RP_RS02370 (WP_014411708.1, 242 aa), RP_RS03145 (WP_004599173.1, 1152 aa)
- CdsA, CDP-diglyceride synthetase (COG0575; EC 2.7.7.41): RP_RS02140 (WP_010886291.1, 228 aa)
- Cls, Phosphatidylserine/phosphatidylglycerophosphate/cardiolipin synthase (COG1502; EC 2.7.8.8): RP_RS04195 (WP_004596866.1, 205 aa)
- Psd, Phosphatidylserine decarboxylase (COG0688; EC 4.1.1.65): RP_RS01225 (WP_004598533.1, 231 aa)
- PgsA, Phosphatidylglycerophosphate synthase (COG0558; EC 2.7.8.5): RP_RS00245 (WP_004596626.1, 181 aa)
- PgpA, Phosphatidylglycerophosphatase A (COG1267; EC 3.1.3.27): RP_RS03840 (WP_004597002.1, 201 aa)
- PgpB, Membrane-associated phospholipid phosphatase (COG0671; EC 3.1.3.27): RP_RS04475 (WP_014607299.1, 219 aa)
Not found in this genome: PlsB (COG2937)

Pathway or system: Phospholipid biosynthesis.
